Organism: Zoysia japonica ssp. nagirizaki
Source: MapMan bin assignment (PLAZA 5.0)

Genes assigned to this bin (3):
- Zjn_sc00031.1.g01900.1.sm.mkhc
- Zjn_sc00028.1.g01580.1.sm.mkhc
- Zjn_sc00205.1.g00340.1.sm.mkhc

MapMan bin: Protein biosynthesis > ribosome biogenesis > large ribosomal subunit (LSU) > LSU proteome > component RPL3
Identifier: 17.1.2.1.1
Parent bin: Protein biosynthesis > ribosome biogenesis > large ribosomal subunit (LSU) > LSU proteome
